EMBL GEMs Gordonia kroppenstedtii DSM 45133 NP8 5: Pyruvate metabolism
Organism: Gordonia kroppenstedtii DSM 45133 NP8 5
11 reactions and 14 genes.
The model file names no subsystems; reactions are grouped by the subsystem or pathway that their identifiers have in BiGG, VMH, KEGG or MetaCyc, so a group may be only a fragment of its pathway.

reaction | equation | compartment | EC | gene rule | PMID
ACKr: Acetate kinase | Acetate + ATP ⇌ Acetyl phosphate + ADP | cytosol | 2.7.2.15 | WP_018177706.1 | -
PTAr: Phosphotransacetylase | Acetyl-CoA + Phosphate ⇌ Acetyl phosphate + CoA | cytosol | 2.3.1.8 | WP_043450445.1 | -
ACS: Acetyl-CoA synthetase | Acetate + ATP + CoA → Acetyl-CoA + AMP + Diphosphate | cytosol | 6.2.1.1 | WP_018178462.1 or WP_018180220.1 | -
ACALD: Acetaldehyde dehydrogenase (acetylating) | Acetaldehyde + CoA + NAD+ ⇌ Acetyl-CoA + H+ + NADH | cytosol | 1.2.1.10 | WP_018177435.1 or WP_018178300.1 | -
ALR3: Aldose reductase (acetol) | Acetol + H+ + NADPH → (S)-Propane-1,2-diol + NADP+ | cytosol | - | - | -
DMALRED: (S)-Malate:(acceptor) oxidoreductase | FAD + L-Malate → FADH2 + Oxaloacetate | cytosol | 1.1.5.4 | WP_081622558.1 | -
LALDO: D-Lactaldehyde NAD+ oxidoreductase (glutathione-formylating) | Reduced glutathione + D-Lactaldehyde + NAD+ ⇌ H+ + (R)-S-Lactoylglutathione + NADH | cytosol | - | WP_018178071.1 | -
L_LACD: L LACD | L-Lactate + 2 Ferricytochrome c → Pyruvate + 2 Ferrocytochrome c C42H53FeN8O6S2 | cytosol | - | WP_018177853.1 | -
PYRDC: Pyruvate decarboxylase | H+ + Pyruvate → Acetaldehyde + CO2 | cytosol | 4.1.1.1 | WP_018178071.1 | -
ALCD2ir: Alcohol dehydrogenase  reverse rxn  acetaldehyde   ethanol | Acetaldehyde + H+ + NADH → Ethanol + NAD+ | cytosol | 1.1.1.71 | WP_043452022.1 | -
ALCD2x: Alcohol dehydrogenase (ethanol) | Ethanol + NAD+ ⇌ Acetaldehyde + H+ + NADH | cytosol | 1.1.1.71 | WP_018178071.1 or WP_018178723.1 or WP_018178853.1 or WP_018180158.1 or WP_026303495.1 or WP_043452022.1 | -